Organism: Zea mays B97
Source: MaizeGDB_E2P2_B97 E2P2 pathway table (computationally predicted pathway/genome database)

Steps:
1. D-ribulose-1,5-bisphosphate + dioxygen => 2-phosphoglycolate + 3-phospho-D-glycerate + 2 H+ (EC 1.13.11)
   no enzyme is linked to this step in the database
2. H2O + 2-phosphoglycolate => glycolate + phosphate (EC 3.1.3.18)
   enzyme: phosphoglycolate phosphatase, encoded by Zm00018ab067080, Zm00018ab435210, Zm00018ab446550
3. glycolate + dioxygen => glyoxylate + hydrogen peroxide (EC 1.1.3.15)
   enzyme: (S)-2-hydroxy-acid oxidase, encoded by Zm00018ab072200, Zm00018ab072210, Zm00018ab112340, Zm00018ab120360, Zm00018ab314200
4. glycine + hydroxypyruvate <=> glyoxylate + L-serine (EC 2.6.1.45)
   enzyme: serine--glyoxylate transaminase, encoded by Zm00018ab036340, Zm00018ab036550, Zm00018ab036560, Zm00018ab036730
5. H+ + hydroxypyruvate + NADH <=> D-glycerate + NAD+ (EC 1.1.1.29)
   no enzyme is linked to this step in the database
6. D-glycerate + ATP => H+ + 3-phospho-D-glycerate + ADP (EC 2.7.1.31)
   enzyme: glycerate 3-kinase, encoded by Zm00018ab161740, Zm00018ab280270
7. glycine + a tetrahydrofolate + NAD+ => a 5,10-methylenetetrahydrofolate + ammonium + CO2 + NADH (EC 1.4.1.27)
   no enzyme is linked to this step in the database
   follows step 4
8. L-glutamate + glyoxylate <=> 2-oxoglutarate + glycine (EC 2.6.1.4)
   enzyme: glycine transaminase, encoded by Zm00018ab036340, Zm00018ab121520, Zm00018ab139270, Zm00018ab312660
   follows step 3
9. glycine + a 5,10-methylenetetrahydrofolate + H2O <=> L-serine + a tetrahydrofolate (EC 2.1.2.1)
   enzyme: glycine hydroxymethyltransferase, encoded by Zm00018ab032000, Zm00018ab058780, Zm00018ab060410, Zm00018ab150790, Zm00018ab175890, Zm00018ab333410, Zm00018ab384110, Zm00018ab452090
   follows step 7

Genes (25): Zm00018ab067080, Zm00018ab435210, Zm00018ab446550, Zm00018ab072200, Zm00018ab072210, Zm00018ab112340, Zm00018ab120360, Zm00018ab314200, Zm00018ab036340, Zm00018ab036550, Zm00018ab036560, Zm00018ab036730, Zm00018ab161740, Zm00018ab280270, Zm00018ab121520, Zm00018ab139270, Zm00018ab312660, Zm00018ab032000, Zm00018ab058780, Zm00018ab060410, Zm00018ab150790, Zm00018ab175890, Zm00018ab333410, Zm00018ab384110, Zm00018ab452090

This is the pathway photorespiration

Identifier: PWY-181
Synonyms: C2 photorespiratory carbon oxidation cycle; PCO cycle
Pathway class: Photosynthesis
Linked pathways: glycolate -> glycolate and glyoxylate degradation II; hydrogen peroxide -> superoxide radicals degradation; 3-phospho-D-glycerate -> Calvin-Benson-Bassham cycle; D-ribulose-1,5-bisphosphate -> Calvin-Benson-Bassham cycle
Evidence in the reference record: computational

Summary (from the reference record of this pathway):
General Information: Rubisco (ribulose bisphosphate carboxylase/oxygenase) is a bifunctional enzyme that catalyzes both the carboxylation and oxygenation of D-ribulose-1,5-bisphosphate (RuBP). The carboxylation process is generally known as CO2 fixation (Calvin-Benson-Bassham cycle) whereas the oxygenation process is known as photorespiration (this pathway). Oxygenation of RuBP leads to the production of one molecule of 3-phospho-D-glycerate and one of 2-phosphoglycolate. The two substrates (O2 and CO2) are competitive with regard to rubisco, so that an increase in CO2 concentration inhibits oxygenation and vice versa. Another important factor influencing the rate of oxygenation is temperature. Photorespiration is enhanced by high temperature. The reasons for this are twofold: (i) as temperatures increase the solubility of CO2 diminishes more rapidly than that of O2 and (ii) the specificity factor (Ω) of Rubisco (which represents a measure of the relative specificity of CO2 with O2) decreases with increasing temperatures between 7°C and 35°C. Under conditions of low CO2 and high O2 concentrations, RuBP is oxidized to 3-phosphoglycerate and 2-phosphoglycolate. The latter cannot be used in the Calvin-Benson-Bassham cycle and, instead, is salvaged in the photorespiration pathway. This salvage pathway involves three types of organelles: chloroplasts, peroxisomes and mitochondria. The main features of this pathway include: (i) the conversion of two-carbon molecule, 2-phosphoglycolate, into glycine; (ii) the decarboxylation of two glycines, which generates serine, CO2 and NH3; and (iii) the conversion of the three-carbon serine into 3-phosphoglycerate, which re-enters the CO2 fixation Calvin-Benson-Bassham cycle. The first step of the pathway involves the dephosphorylation of 2-phosphoglycolate, which not only recycles Pi within the chloroplast but also prevents accumulation of 2-phosphoglycolate, a potent inhibitor of triose-P isomerase (EC 5.3.1.1). In its dephosphorylated form glycolate is exported to the cytoplasm where it is oxidized in the peroxisomes to glyoxylate. The hydrogen peroxide generated during this step is detoxified by catalases (see superoxide radicals degradation; [PMID 15012254]) in the peroxisome. Glyoxylate is then converted into glycine by two different enzymes: serine:glyoxylate aminotransferase (EC 2.6.1.45) and glutamate:glyoxylate aminotransferase (EC 2.6.1.4). The actual desired outcome is the conversion of glyoxylate into hydroxypyruvate, which is the other products of serine:glyoxylate aminotransferase (glyoxylate + L-serine ↔ hydroxypyruvate + glycine). Glycine is in fact converted into serine in the mitochondrion by glycine decarboxylase where it is extremely abundant. Glycine decarboxylase has four different subunit (P, H, T and L), which catalyze the transfer of a methylene group from glycine to tetrahydropteroyl mono-L-glutamate with the concomitant release of NH3 and CO2, and production of NADH. [Note: NH3, which is an extremely valuable resource, is efficiently refixed by glutamine synthetase (EC 6.3.1.2) in the chloroplast. Moreover, the release of CO2 during the formation of serine decreases the overall efficiency of photosynthesis.] The methylene group is then transferred to another glycine molecule to form serine by a serine hydroxylmetyltransferase (EC 2.1.2.1). Back in the peroxisome, serine is used to convert glyoxylate into hydroxypyruvate via serine:glyoxylate aminotransferase (EC 2.6.1.45) as mentioned above. The last of the peroxisome steps consists in the reduction of hydroxypyruvate into D-glycerate by an NADH-dependent hydroxypyruvate reductase. Glycerate is then redirected to the chloroplast where it is phosphorylated to 3-phospho-D-glycerate and reenters the Calvin cycle. The outcome of photorespiration is loss of CO2 and energy in photosynthetic cells. The biological function of photorespiration is not clear. One possibility is that photorespiration is necessary under conditions of high light intensity and low CO2 concentration (i.e. when stomata is closed under water stress) to dissipate excess ATP and reducing power from the photosynthesis light reactions, thus to prevent damage to the photosynthetic apparatus.
